A KEGG organism pathway
Organism: Pyrodictium abyssi (Prokaryotes > Archaea > Thermoproteota > Pyrodictium)
Genes are placed on KEGG's reference pathway by orthology. The organism may not use every step.

## Reactions
- Acetyl-CoA => Acetoacetyl-CoA. 2 Acetyl-CoA <=> CoA + Acetoacetyl-CoA (R00238, EC 2.3.1.9). Catalysed by acetyl-CoA C-acetyltransferase: PABY_01510, PABY_23210, PABY_23940.
- D-Ribulose 1,5-bisphosphate => 2-Phosphoglycolate + 3-Phospho-D-glycerate. D-Ribulose 1,5-bisphosphate + Oxygen <=> 3-Phospho-D-glycerate + 2-Phosphoglycolate (R03140, EC 4.1.1.39). Catalysed by ribulose-bisphosphate carboxylase large chain: rbcL (PABY_14840).
- 2-Phosphoglycolate => Glycolate. 2-Phosphoglycolate + H2O <=> Glycolate + Orthophosphate (R01334, EC 3.1.3.18). Catalysed by phosphoglycolate phosphatase: PABY_14860.
- Glycolate + Oxygen <=> Glyoxylate + Hydrogen peroxide (R00475, EC 1.1.3.15). Catalysed by glycolate dehydrogenase FAD-linked subunit: glcD (PABY_10550).
- Glyoxylate + L-Glutamate => 2-Oxoglutarate + Glycine. Glycine + 2-Oxoglutarate <=> Glyoxylate + L-Glutamate (R00372, EC 2.6.1.-). Catalysed by 2-aminoadipate transaminase: PABY_22100.
- Glyoxylate => Glycine. L-Alanine + Glyoxylate <=> Pyruvate + Glycine (R00369, EC 2.6.1.-). Catalysed by 2-aminoadipate transaminase: PABY_22100.
- Glycine => L-Serine. 5,10-Methylenetetrahydrofolate + Glycine + H2O <=> Tetrahydrofolate + L-Serine (R00945, EC 2.1.2.1). Catalysed by glycine hydroxymethyltransferase: PABY_09290.
- Hydroxypyruvate => D-Glycerate. D-Glycerate + NAD+ <=> Hydroxypyruvate + NADH + H+ (R01388, EC 1.1.1.26). Catalysed by glyoxylate reductase: gyaR (PABY_15900).
- Glycine => Ammonia. Glycine + Tetrahydrofolate + NAD+ <=> 5,10-Methylenetetrahydrofolate + Ammonia + CO2 + NADH + H+ (R01221, EC 1.4.1.27). Catalysed by glycine cleavage system P protein (glycine dehydrogenase) subunit 1: gcvPA (PABY_10380); glycine cleavage system P protein (glycine dehydrogenase) subunit 2: gcvPB (PABY_10370); dihydrolipoyl dehydrogenase: lpdA (PABY_07530); glycine cleavage system T protein (aminomethyltransferase): gcvT (PABY_15540); glycine cleavage system H protein: gcvH (PABY_14440).
- Glycolate => Glyoxylate. Glycolate + Acceptor <=> Glyoxylate + Reduced acceptor (R00476, EC 1.1.99.14). Catalysed by glycolate dehydrogenase FAD-linked subunit: glcD.
- Glycolate <=> Glyoxylate. Glycolate + NAD+ <=> Glyoxylate + NADH + H+ (R00717, EC 1.1.1.26). Catalysed by glyoxylate reductase: gyaR.
- L-Glutamate => L-Glutamine. ATP + L-Glutamate + Ammonia <=> ADP + Orthophosphate + L-Glutamine (R00253, EC 6.3.1.2). Catalysed by glutamine synthetase: glnA (PABY_09880).
- D-Glycerate => 2-Phospho-D-glycerate. D-Glycerate + ATP <=> 2-Phospho-D-glycerate + ADP (R08572, EC 2.7.1.165). Catalysed by glycerate 2-kinase: PABY_00530.
- Acetate => Acetyl-CoA. ATP + Acetate + CoA <=> AMP + Diphosphate + Acetyl-CoA (R00235, EC 6.2.1.1). Catalysed by acetyl-CoA synthetase: acs (PABY_00920).

## Compounds on the reference map, across all species
Oxygen; CO2; Ammonia; Pyruvate; Acetyl-CoA; L-Glutamate; 2-Oxoglutarate; Hydrogen peroxide; Acetate; Oxaloacetate; Glycine; Succinate; Glyoxylate; L-Aspartate; Formate; L-Glutamine; L-Serine; Succinyl-CoA; Propanoyl-CoA; Glycerone phosphate; Butanoyl-CoA; (S)-Malate; Citrate; Glycolate; Hydroxypyruvate; 3-Phospho-D-glycerate; Oxalate; D-Glycerate; Glycolaldehyde; Isocitrate; Oxalyl-CoA; Acetoacetyl-CoA; cis-Aconitate; meso-Tartaric acid; 2-Phospho-D-glycerate; (S)-Methylmalonyl-CoA; Formyl-CoA; Crotonoyl-CoA; Pentanoyl-CoA; (R,R)-Tartaric acid; Dihydroxyfumarate; 2-Phosphoglycolate; 4-Hydroxy-2-oxoglutarate; 2-Hydroxy-3-oxopropanoate; D-Ribulose 1,5-bisphosphate; (R)-Methylmalonyl-CoA; Ethylene glycol; Mesaconate; 3-Ethylmalate; 3-Oxalomalate; 3-Propylmalate; Formyl phosphate; 2-Hydroxy-3-oxoadipate; 2-Hydroxy-3-oxosuccinate; trans-2,3-Epoxysuccinate; (R)-3-Hydroxybutanoyl-CoA; L-threo-3-Methylaspartate; L-Malyl-CoA; Iminoaspartate; L-erythro-3-Methylmalyl-CoA; 2-Methylfumaryl-CoA; N-Formylderivatives; (2S)-Ethylmalonyl-CoA; (2S)-Methylsuccinyl-CoA; D-erythro-3-Hydroxyaspartate; (2R)-Ethylmalonyl-CoA; D-Ribulose 1-phosphate

Name of this pathway: Glyoxylate and dicarboxylate metabolism - Pyrodictium abyssi
KEGG pathway pabi00630
Class: Metabolism > Carbohydrate metabolism

## Modules complete in this genome
- Glycine cleavage system (M00621)
- Pentose bisphosphate pathway (nucleoside degradation), archaea, nucleoside/NMP => 3-PGA/glycerone phosphate (M00968)

## Related pathways
- Glycolysis / Gluconeogenesis; Citrate cycle (TCA cycle); Pentose phosphate pathway; Fatty acid degradation; Purine metabolism; Alanine, aspartate and glutamate metabolism; Glycine, serine and threonine metabolism; Cysteine and methionine metabolism; Pyruvate metabolism; Carbon fixation by Calvin cycle; Vitamin B6 metabolism; Nitrogen metabolism
